L-cysteine biosynthesis in Jeotgalibacillus malaysiensis

Class: Amino-acid biosynthesis. Proteins placed by automatic annotation (unreviewed entries).

Sub-pathway: L-cysteine from L-serine
Step 1 of 2: serine O-acetyltransferase (EC 2.3.1.30). Genes: JMA_01120 (A0A0B5AN69)
  L-serine + acetyl-CoA = O-acetyl-L-serine + CoA [RHEA:24560]
Step 2 of 2: cysteine synthase (EC 2.5.1.47). Genes: JMA_00910 (A0A0B5ALM5), JMA_30780 (A0A0B5AQ88), JMA_25150 (A0A0B5AT32)
  O-acetyl-L-serine + hydrogen sulfide = L-cysteine + acetate [RHEA:14829]
